Pathway: Sulfur relay system - Luteolibacter ambystomatis
KEGG pathway lamb04122
Organism: Luteolibacter ambystomatis (Prokaryotes > Bacteria > Verrucomicrobiota > Luteolibacter)
Genes are placed on KEGG's reference pathway by orthology. The organism may not use every step.
Class: Genetic Information Processing > Folding, sorting and degradation

[Interactions and regulation (reference wiring, genes placed by orthology)]
- KBB96_14455 [iscS] activates moeB.

[Genes]
- KBB96_14455: cysteine desulfurase [K04487; EC 2.8.1.7]
- mnmA (KBB96_09145): tRNA 2-thiouridine(34) synthase MnmA [K00566; EC 2.8.1.13]
- KBB96_01545: molybdenum cofactor biosynthesis protein MoaE [K03635; EC 2.8.1.12]
- moaA (KBB96_01565): GTP 3',8-cyclase MoaA [K03639; EC 4.1.99.22]
- moeB (KBB96_19105): molybdopterin-synthase adenylyltransferase MoeB [K21147; EC 2.7.7.80, 2.7.7.-, 2.8.1.11, 2.8.1.-]
- KBB96_01550: NTP transferase domain-containing protein [K03637; EC 4.6.1.17]
- moaC (KBB96_01555): cyclic pyranopterin monophosphate synthase MoaC [K03637; EC 4.6.1.17]
- thiS (KBB96_12575): sulfur carrier protein ThiS [K03154]
